One subsystem of EMBL GEMs Listeria monocytogenes EGD e, a genome-scale metabolic model of Listeria monocytogenes EGD e: 10 reactions and 11 genes.
The model file names no subsystems; reactions are grouped by the subsystem or pathway that their identifiers have in BiGG, VMH, KEGG or MetaCyc, so a group may be only a fragment of its pathway.

1. Allantoate amidinohydrolase  reversible, EC 3.5.3.4
   Allantoate + H2O ⇌ (-)-Ureidoglycolate + Urea  (cytosol)
   Genes: NP_464065.1

2. Histidinol-phosphatase, EC 3.1.3.15
   H2O + L-Histidinol phosphate → L-Histidinol + Phosphate  (cytosol)
   Genes: NP_464098.1

3. Histidinol dehydrogenase, EC 1.1.1.23
   H2O + L-Histidinol + 2 NAD+ → 3 H+ + L-Histidine + 2 NADH  (cytosol)
   Genes: NP_464095.1

4. Phosphoribosylpyrophosphate synthetase, EC 2.7.6.1
   ATP + Alpha-D-Ribose 5-phosphate ⇌ AMP + H+ + 5-Phospho-alpha-D-ribose 1-diphosphate  (cytosol)
   Genes: NP_463730.1

5. ATP phosphoribosyltransferase, EC 2.4.2.17
   ATP + 5-Phospho-alpha-D-ribose 1-diphosphate → Diphosphate + 1-(5-Phosphoribosyl)-ATP  (cytosol)
   Genes: NP_464096.1

6. Phosphoribosyl-ATP pyrophosphatase, EC 3.6.1.31
   H2O + 1-(5-Phosphoribosyl)-ATP → H+ + Diphosphate + 1-(5-Phosphoribosyl)-AMP  (cytosol)
   Genes: NP_464089.1

7. Phosphoribosyl-AMP cyclohydrolase, EC 3.5.4.19
   H2O + 1-(5-Phosphoribosyl)-AMP → 1-(5-Phosphoribosyl)-5-[(5-phosphoribosylamino)methylideneamino]imidazole-4-carboxamide  (cytosol)
   Genes: NP_464090.1

8. 1-(5-phosphoribosyl)-5-[(5-phosphoribosylamino)methylideneamino)imidazole-4-carboxamide isomerase, EC 5.3.1.16
   1-(5-Phosphoribosyl)-5-[(5-phosphoribosylamino)methylideneamino]imidazole-4-carboxamide ⇌ 5-[(5-phospho-1-deoxyribulos-1-ylamino)methylideneamino]-1-(5-phosphoribosyl)imidazole-4-carboxamide  (cytosol)
   Genes: NP_464092.1

9. Imidazole-glycerol-3-phosphate synthase, EC 4.1.3.-
   L-Glutamine + 5-[(5-phospho-1-deoxyribulos-1-ylamino)methylideneamino]-1-(5-phosphoribosyl)imidazole-4-carboxamide → 5-Amino-1-(5-Phospho-D-ribosyl)imidazole-4-carboxamide + D-erythro-1-(Imidazol-4-yl)glycerol 3-phosphate + L-Glutamate + H+  (cytosol)
   Genes: NP_464091.1 or (NP_464091.1 and NP_464093.1)

10. Imidazoleglycerol-phosphate dehydratase, EC 4.2.1.19
   D-erythro-1-(Imidazol-4-yl)glycerol 3-phosphate → H2O + 3-(Imidazol-4-yl)-2-oxopropyl phosphate  (cytosol)
   Genes: NP_464094.1

Genes: NP_464065.1, NP_464096.1, NP_464095.1, NP_464098.1, NP_464091.1, NP_464093.1, NP_464094.1, NP_464090.1, NP_464089.1, NP_464092.1, NP_463730.1

Subsystem: Histidine metabolism